A KEGG organism pathway
Organism: Pigmentiphaga sp. H8 (Prokaryotes > Bacteria > Betaproteobacteria > Pigmentiphaga)
The steps and any description are KEGG's general ones. This genome's genes are matched to them by orthology.

## Genes
  EGT29_00275: amino acid racemase [K01779; EC 5.1.1.13]
  EGT29_26585: aspartate/glutamate racemase family protein [K01779; EC 5.1.1.13]

## Compounds on the reference map, across all species
L-Serine; Viomycin; Bleomycin B2; Microcystin LR; Gramicidin S; Pristinamycin IA; Mycosubtilin; Tyrocidine; Fengycin; Surfactin; Lichenysin D; Iturin A; Bacillomycin D; Syringomycin; Bacitracin A; Aminomalonyl-[acp]; Colibactin

The pathway described above: Nonribosomal peptide structures - Pigmentiphaga sp. H8
KEGG pathway pig01054
Class: Metabolism > Metabolism of terpenoids and polyketides
